7-cyano-7-deazaguanine biosynthesis in Amycolatopsis rifamycinica

Class: Purine metabolism. Proteins placed by automatic annotation (unreviewed entries).

Member: 6-carboxytetrahydropterin synthase (EC 4.1.2.50). Genes: DV20_42230 (A0A066TRS0)
  7,8-dihydroneopterin 3'-triphosphate + H2O = 6-carboxy-5,6,7,8-tetrahydropterin + triphosphate + acetaldehyde + 2 H(+) [RHEA:27966]
